Gluconeogenesis in Vibrio halioticoli NBRC 102217

Class: Carbohydrate biosynthesis. Proteins placed by automatic annotation (unreviewed entries).

Member: pyruvate, water dikinase (EC 2.7.9.2). Genes: ppsA (VHA01S_007_00130, V5FHV4)
  pyruvate + ATP + H2O = phosphoenolpyruvate + AMP + phosphate + 2 H(+) [RHEA:11364]
Member: glucose-6-phosphate isomerase (EC 5.3.1.9). Genes: pgi (VHA01S_059_00230, V5FGQ4)
  alpha-D-glucose 6-phosphate = beta-D-fructose 6-phosphate [RHEA:11816]
Member: triose-phosphate isomerase (EC 5.3.1.1). Genes: tpiA (VHA01S_033_00210, V5HLP2)
  D-glyceraldehyde 3-phosphate = dihydroxyacetone phosphate [RHEA:18585]
Member: phosphoenolpyruvate carboxykinase (ATP) (EC 4.1.1.49). Genes: pckA (VHA01S_003_00070, V5FDP4)
  oxaloacetate + ATP = phosphoenolpyruvate + ADP + CO2 [RHEA:18617]
